Pyrimidine metabolism - Arcanobacterium haemolyticum
KEGG pathway ahe00240
Organism: Arcanobacterium haemolyticum (Prokaryotes > Bacteria > Actinomycetota > Arcanobacterium)
Derived from the reference map by orthology, which does not show that the pathway is active here.
Class: Metabolism > Nucleotide metabolism

## Deoxyribonucleotide biosynthesis, ADP/GDP/CDP/UDP => dATP/dGTP/dCTP/dUTP (module M00053, complete in this genome)
Step 1: ADP => dADP. dADP + Thioredoxin disulfide + H2O <=> Thioredoxin + ADP (R02017, EC 1.17.4.1). Catalysed by ribonucleoside-diphosphate reductase alpha chain: Arch_0117; ribonucleoside-diphosphate reductase beta chain: Arch_0119.
Step 2: dADP => dATP. ATP + dADP <=> ADP + dATP (R01137, EC 2.7.4.6). Catalysed by nucleoside-diphosphate kinase: Arch_0555.
Step 3: New starting compound: GDP => dGDP. dGDP + Thioredoxin disulfide + H2O <=> GDP + Thioredoxin (R02019, EC 1.17.4.1). Catalysed by ribonucleoside-diphosphate reductase alpha chain: Arch_0117; ribonucleoside-diphosphate reductase beta chain: Arch_0119.
Step 4: dGDP => dGTP. ATP + dGDP <=> ADP + dGTP (R01857, EC 2.7.4.6). Catalysed by nucleoside-diphosphate kinase: Arch_0555.
Step 5: New starting compound: CDP => dCDP. dCDP + Thioredoxin disulfide + H2O <=> Thioredoxin + CDP (R02024, EC 1.17.4.1). Catalysed by ribonucleoside-diphosphate reductase alpha chain: Arch_0117; ribonucleoside-diphosphate reductase beta chain: Arch_0119.
Step 6: dCDP <=> dCTP. ATP + dCDP <=> ADP + dCTP (R02326, EC 2.7.4.6). Catalysed by nucleoside-diphosphate kinase: Arch_0555.
Step 7: New starting compound: UDP => dUDP. dUDP + Thioredoxin disulfide + H2O <=> Thioredoxin + UDP (R02018, EC 1.17.4.1). Catalysed by ribonucleoside-diphosphate reductase alpha chain: Arch_0117; ribonucleoside-diphosphate reductase beta chain: Arch_0119.
Step 8: dUDP <=> dUTP. ATP + dUDP <=> ADP + dUTP (R02331, EC 2.7.4.6). Catalysed by nucleoside-diphosphate kinase: Arch_0555.

## De novo pyrimidine biosynthesis, glutamine (+ PRPP) => UMP (module M00051, partly present)
Step 1: L-Glutamine => Carbamoyl phosphate. 2 ATP + L-Glutamine + HCO3- + H2O <=> 2 ADP + Orthophosphate + L-Glutamate + Carbamoyl phosphate (R00575, EC 6.3.5.5). Catalysed by carbamoyl-phosphate synthase large subunit: Arch_1024.
Step 2: Carbamoyl phosphate => N-Carbamoyl-L-aspartate. Carbamoyl phosphate + L-Aspartate <=> Orthophosphate + N-Carbamoyl-L-aspartate (R01397, EC 2.1.3.2). Catalysed by aspartate carbamoyltransferase catalytic subunit: Arch_1019.
Step 3: N-Carbamoyl-L-aspartate <=> (S)-Dihydroorotate. (S)-Dihydroorotate + H2O <=> N-Carbamoyl-L-aspartate (R01993, EC 3.5.2.3). Catalysed by dihydroorotase: Arch_1025.
Step 4: (S)-Dihydroorotate <=> Orotate. (S)-Dihydroorotate + NAD+ <=> Orotate + H+ + NADH (R01869, EC 1.3.1.14). Catalysed by dihydroorotate dehydrogenase electron transfer subunit: Arch_1023; dihydroorotate dehydrogenase (NAD+) catalytic subunit: Arch_1022.
Step 5: Orotate + 5-Phospho-alpha-D-ribose 1-diphosphate <=> Orotidine 5'-phosphate. Orotidine 5'-phosphate + Diphosphate <=> Orotate + 5-Phospho-alpha-D-ribose 1-diphosphate (R01870, EC 2.4.2.10). Catalysed by orotate phosphoribosyltransferase: Arch_1020.
Step 6: Orotidine 5'-phosphate => UMP. Orotidine 5'-phosphate <=> UMP + CO2 (R00965, EC 4.1.1.23). Catalysed by orotidine-5'-phosphate decarboxylase: Arch_1021.

## Pyrimidine deoxyribonucleotide biosynthesis, UDP => dTTP (module M00938, partly present)
Step 1: UDP => dUDP. Reaction R02018 (Arch_0117, Arch_0119), as in step 7 of module M00053.
Step 2: dUDP <=> dUTP. Reaction R02331 (Arch_0555), as in step 8 of module M00053.
Step 3: dUTP => dUMP. Reaction R02100. No gene is listed for this step.
Step 4: dUMP => dTMP. dUMP + 5,10-Methylenetetrahydrofolate <=> Dihydrofolate + dTMP (R02101, EC 2.1.1.45). Catalysed by thymidylate synthase: Arch_0409.
Step 5: dTMP => dTDP. ATP + dTMP <=> ADP + dTDP (R02094, EC 2.7.4.9). Catalysed by dTMP kinase: Arch_1703.
Step 6: dTDP <=> dTTP. ATP + dTDP <=> ADP + dTTP (R02093, EC 2.7.4.6). Catalysed by nucleoside-diphosphate kinase: Arch_0555.

## Pyrimidine ribonucleotide biosynthesis, UMP => UDP/UTP,CDP/CTP (module M00052, partly present)
Step 1: UMP <=> UDP. ATP + UMP <=> ADP + UDP (R00158, EC 2.7.4.22). Catalysed by uridylate kinase: Arch_0600.
Step 2: UDP <=> UTP. ATP + UDP <=> ADP + UTP (R00156, EC 2.7.4.6). Catalysed by nucleoside-diphosphate kinase: Arch_0555.
Step 3: UTP => CTP. Reaction R00571 or R00573. No gene is listed for this step.
Step 4: CTP <=> CDP. ATP + CDP <=> ADP + CTP (R00570, EC 2.7.4.6). Catalysed by nucleoside-diphosphate kinase: Arch_0555.

## Further reactions
* Uracil => UMP. UMP + Diphosphate <=> Uracil + 5-Phospho-alpha-D-ribose 1-diphosphate (R00966, EC 2.4.2.9). Catalysed by uracil phosphoribosyltransferase: Arch_1745.
* UMP => Uridine. UMP + H2O <=> Uridine + Orthophosphate (R00963, EC 3.1.3.5). Catalysed by 5'-nucleotidase: Arch_0203, Arch_0239; 5'-nucleotidase: Arch_1216; 5'-nucleotidase / UDP-sugar diphosphatase: Arch_0025.
* Uridine => UMP. ATP + Uridine <=> ADP + UMP (R00964, EC 2.7.1.48). Catalysed by uridine kinase: Arch_1399.
* Uridine => UMP. UTP + Uridine <=> UDP + UMP (R00967). Catalysed by uridine kinase: Arch_1399.
* Uridine => UMP. GTP + Uridine <=> GDP + UMP (R00968, EC 2.7.1.48). Catalysed by uridine kinase: Arch_1399.
* Uridine => UMP. ITP + Uridine <=> IDP + UMP (R00970). Catalysed by uridine kinase: Arch_1399.
* Uridine => UMP. dGTP + Uridine <=> dGDP + UMP (R01880). Catalysed by uridine kinase: Arch_1399.
* Uridine => UMP. dTTP + Uridine <=> dTDP + UMP (R02097). Catalysed by uridine kinase: Arch_1399.
* Uridine => UMP. dCTP + Uridine <=> dCDP + UMP (R02327). Catalysed by uridine kinase: Arch_1399.
* Uridine => UMP. dUTP + Uridine <=> dUDP + UMP (R02332). Catalysed by uridine kinase: Arch_1399.
* dUMP => dUDP. ATP + dUMP <=> ADP + dUDP (R02098, EC 2.7.4.9). Catalysed by dTMP kinase: Arch_1703.
* dUMP => Deoxyuridine. dUMP + H2O <=> Deoxyuridine + Orthophosphate (R02102, EC 3.1.3.5). Catalysed by 5'-nucleotidase: Arch_0203, Arch_0239; 5'-nucleotidase: Arch_1216; 5'-nucleotidase / UDP-sugar diphosphatase: Arch_0025.
* Deoxyuridine => dUMP. ATP + Deoxyuridine <=> ADP + dUMP (R02099, EC 2.7.1.21). Catalysed by thymidine kinase: Arch_0769.
* Deoxyuridine <=> Uracil. Deoxyuridine + Orthophosphate <=> Uracil + 2-Deoxy-D-ribose 1-phosphate (R02484, EC 2.4.2.4). Catalysed by thymidine phosphorylase: Arch_1266.
* dTMP => Thymidine. dTMP + H2O <=> Thymidine + Orthophosphate (R01569, EC 3.1.3.5). Catalysed by 5'-nucleotidase: Arch_0203, Arch_0239; 5'-nucleotidase: Arch_1216; 5'-nucleotidase / UDP-sugar diphosphatase: Arch_0025.
* Thymidine => dTMP. ATP + Thymidine <=> ADP + dTMP (R01567, EC 2.7.1.21). Catalysed by thymidine kinase: Arch_0769.
* Thymidine <=> Thymine + 2-Deoxy-D-ribose 1-phosphate. Thymidine + Orthophosphate <=> Thymine + 2-Deoxy-D-ribose 1-phosphate (R01570, EC 2.4.2.4). Catalysed by thymidine phosphorylase: Arch_1266.
* dTTP => dTMP. dTTP + H2O <=> dTMP + Diphosphate (R11323, EC 3.6.1.-). Catalysed by nucleoside triphosphate pyrophosphatase: Arch_1432.
* UTP => UMP. UTP + H2O <=> UMP + Diphosphate (R00662, EC 3.6.1.-). Catalysed by nucleoside triphosphate pyrophosphatase: Arch_1432.
* UTP => dUTP. UTP + Formate <=> dUTP + CO2 + H2O (R11635, EC 1.1.98.6). Catalysed by ribonucleoside-triphosphate reductase (formate): Arch_1707.
* CTP => CMP. CTP + H2O <=> CMP + Diphosphate (R00515, EC 3.6.1.-). Catalysed by nucleoside triphosphate pyrophosphatase: Arch_1432.
* Cytidine => CMP. ATP + Cytidine <=> ADP + CMP (R00513, EC 2.7.1.48). Catalysed by uridine kinase: Arch_1399.
* CMP => Cytidine. CMP + H2O <=> Cytidine + Orthophosphate (R00511, EC 3.1.3.5). Catalysed by 5'-nucleotidase: Arch_0203, Arch_0239; 5'-nucleotidase: Arch_1216; 5'-nucleotidase / UDP-sugar diphosphatase: Arch_0025.
* Cytidine => CMP. UTP + Cytidine <=> UDP + CMP (R00516). Catalysed by uridine kinase: Arch_1399.
* CMP <=> CDP. ATP + CMP <=> ADP + CDP (R00512, EC 2.7.4.25). Catalysed by CMP/dCMP kinase: Arch_0874.
* dCMP => Deoxycytidine. dCMP + H2O <=> Deoxycytidine + Orthophosphate (R01664, EC 3.1.3.5). Catalysed by 5'-nucleotidase: Arch_0203, Arch_0239; 5'-nucleotidase: Arch_1216; 5'-nucleotidase / UDP-sugar diphosphatase: Arch_0025.
* dCMP <=> dCDP. ATP + dCMP <=> ADP + dCDP (R01665, EC 2.7.4.25). Catalysed by CMP/dCMP kinase: Arch_0874.
* 2'-Deoxy-5-hydroxymethylcytidine-5'-diphosphate => 2'-Deoxy-5-hydroxymethylcytidine-5'-triphosphate. 2'-Deoxy-5-hydroxymethylcytidine-5'-diphosphate + ATP <=> 2'-Deoxy-5-hydroxymethylcytidine-5'-triphosphate + ADP (R00139, EC 2.7.4.6). Catalysed by nucleoside-diphosphate kinase: Arch_0555.
* Deoxycytidine => Deoxyuridine. Deoxycytidine + H2O <=> Deoxyuridine + Ammonia (R02485, EC 3.5.4.5). Catalysed by cytidine deaminase: Arch_1267.
* dCTP => dUTP. dCTP + H2O <=> dUTP + Ammonia (R02325, EC 3.5.4.13). Catalysed by dCTP deaminase: Arch_0147.
* Cytidine => CMP. GTP + Cytidine <=> GDP + CMP (R00517, EC 2.7.1.48). Catalysed by uridine kinase: Arch_1399.
* Cytidine => CMP. dATP + Cytidine <=> dADP + CMP (R01548). Catalysed by uridine kinase: Arch_1399.
* Cytidine => Uridine. Cytidine + H2O <=> Uridine + Ammonia (R01878, EC 3.5.4.5). Catalysed by cytidine deaminase: Arch_1267.
* Cytidine => CMP. dGTP + Cytidine <=> dGDP + CMP (R02091). Catalysed by uridine kinase: Arch_1399.
* Cytidine => CMP. dCTP + Cytidine <=> dCDP + CMP (R02371). Catalysed by uridine kinase: Arch_1399.
* Cytidine => CMP. dUTP + Cytidine <=> dUDP + CMP (R02372). Catalysed by uridine kinase: Arch_1399.
* CTP => dCTP. CTP + Formate <=> dCTP + CO2 + H2O (R11636, EC 1.1.98.6). Catalysed by ribonucleoside-triphosphate reductase (formate): Arch_1707.

## Modules complete in this genome
* Deoxyribonucleotide biosynthesis, ADP/GDP/CDP/UDP => dATP/dGTP/dCTP/dUTP (M00053)
